Riboflavin biosynthesis in Crystallibacter crystallopoietes

Class: Cofactor biosynthesis. Proteins placed by automatic annotation (unreviewed entries).

Sub-pathway: 2-hydroxy-3-oxobutyl phosphate from D-ribulose 5-phosphate
Step 1 of 1: 3,4-dihydroxy-2-butanone-4-phosphate synthase (EC 4.1.99.12). Genes: ribB (SAMN04489742_4305, A0A1H1GTF8)
  D-ribulose 5-phosphate = (2S)-2-hydroxy-3-oxobutyl phosphate + formate + H(+) [RHEA:18457]

Sub-pathway: 5-amino-6-(D-ribitylamino)uracil from GTP
Step 1 of 4: GTP cyclohydrolase II (EC 3.5.4.25). Genes: ribA (SAMN04489742_4304, A0A1H1GU45)
  GTP + 4 H2O = 2,5-diamino-6-hydroxy-4-(5-phosphoribosylamino)-pyrimidine + formate + 2 phosphate + 3 H(+) [RHEA:23704]
Step 2 of 4: diaminohydroxyphosphoribosylaminopyrimidine deaminase (EC 3.5.4.26); 5-amino-6-(5-phosphoribosylamino)uracil reductase (EC 1.1.1.193). Genes: SAMN04489742_4307 (A0A1H1GTA8)
  2,5-diamino-6-hydroxy-4-(5-phosphoribosylamino)-pyrimidine + H2O + H(+) = 5-amino-6-(5-phospho-D-ribosylamino)uracil + NH4(+) [RHEA:21868]
  5-amino-6-(5-phospho-D-ribitylamino)uracil + NADP(+) = 5-amino-6-(5-phospho-D-ribosylamino)uracil + NADPH + H(+) [RHEA:17845]

Sub-pathway: riboflavin from 2-hydroxy-3-oxobutyl phosphate and 5-amino-6-(D-ribitylamino)uracil
Step 1 of 2: 6,7-dimethyl-8-ribityllumazine synthase (EC 2.5.1.78). Genes: ribH (SAMN04489742_4303, A0A1H1GTM0)
  (2S)-2-hydroxy-3-oxobutyl phosphate + 5-amino-6-(D-ribitylamino)uracil = 6,7-dimethyl-8-(1-D-ribityl)lumazine + phosphate + 2 H2O + H(+) [RHEA:26152]
